CTP biosynthesis via de novo pathway in Chromobacterium sinusclupearum

Class: Pyrimidine metabolism. Proteins placed by automatic annotation (unreviewed entries).

Sub-pathway: UDP from UMP (UMPK route)
Step 1 of 1: UMP kinase (EC 2.7.4.22). Genes: pyrH (C2134_01155, A0A2K4MTV8)
  UMP + ATP = UDP + ADP [RHEA:24400]

Sub-pathway: CTP from UDP
Step 2 of 2: CTP synthase (glutamine hydrolyzing) (EC 6.3.4.2). Genes: pyrG (C2134_08480, A0A2K4MPS7)
  UTP + L-glutamine + ATP + H2O = CTP + L-glutamate + ADP + phosphate + 2 H(+) [RHEA:26426]
  UTP + NH4(+) + ATP = CTP + ADP + phosphate + 2 H(+) [RHEA:16597]
  L-glutamine + H2O = L-glutamate + NH4(+) [RHEA:15889]
